# RNA processing > pre-mRNA splicing > U1/U2/U4/U5-associated Sm accessory ribonucleoprotein complex > component Sm-D1

Organism: Aquilegia oxysepala
Source: MapMan bin assignment (PLAZA 5.0)

Genes assigned to this bin (1):
- Aqoxy6G02091

Identifier: 16.2.2.2
Parent bin: RNA processing > pre-mRNA splicing > U1/U2/U4/U5-associated Sm accessory ribonucleoprotein complex
